LPS lipid A biosynthesis in Phenylobacterium parvum

Class: Bacterial outer membrane biogenesis. Proteins placed by automatic annotation (unreviewed entries).

Member: UDP-N-acetylglucosamine diphosphorylase (EC 2.7.7.23); glucosamine-1-phosphate N-acetyltransferase (EC 2.3.1.157). Genes: glmU (HYN04_08900, A0A2Z3HRJ6)
  N-acetyl-alpha-D-glucosamine 1-phosphate + UTP + H(+) = UDP-N-acetyl-alpha-D-glucosamine + diphosphate [RHEA:13509]
  alpha-D-glucosamine 1-phosphate + acetyl-CoA = N-acetyl-alpha-D-glucosamine 1-phosphate + CoA + H(+) [RHEA:13725]
Member: UDP-3-O-(3-hydroxymyristoyl)glucosamine N-acyltransferase (EC 2.3.1.191). Genes: lpxD (HYN04_06945, A0A2Z3HQX8)
  a UDP-3-O-[(3R)-3-hydroxyacyl]-alpha-D-glucosamine + a (3R)-hydroxyacyl-[ACP] = a UDP-2-N,3-O-bis[(3R)-3-hydroxyacyl]-alpha-D-glucosamine + holo-[ACP] + H(+) [RHEA:53836]
